One subsystem of EMBL GEMs Bartonella ancashensis 20 00, a genome-scale metabolic model of Bartonella ancashensis 20 00: 7 reactions.
The model file names no subsystems; reactions are grouped by the subsystem or pathway that their identifiers have in BiGG, VMH, KEGG or MetaCyc, so a group may be only a fragment of its pathway.

reaction | equation | compartment | EC | gene rule | PMID
Benzylsuccinyl-CoA dehydrogenase | Flavin adenine dinucleotide reduced + E-Phenylitaconyl-CoA → Flavin adenine dinucleotide oxidized + Benzylsuccinyl-CoA | cytosol | - | - | -
Benzylsuccinate CoA-transferase | Succinyl-CoA + Benzylsuccinate ⇌ Succinate + Benzylsuccinyl-CoA | cytosol | 2.8.3.15 | - | -
Succinyl:benzoate CoA transferase | 4 H+ + Succinyl-CoA + Benzoate ⇌ Succinate + Benzoyl-CoA | cytosol | - | - | -
Benzoylsuccinyl-CoA thiolase | Coenzyme A + 4 H+ + O-Succinylbenzoyl-CoA ⇌ Succinyl-CoA + Benzoyl-CoA | cytosol | - | - | -
Benzylsuccinate synthase | Fumarate + Toluene ⇌ Benzylsuccinate | cytosol | 4.1.99.11 | - | -
Phenylitaconyl-CoA hydratase | H2O + E-Phenylitaconyl-CoA ⇌ (Hydroxymethylphenyl)succinyl-CoA | cytosol | 4.2.1.- | - | -
2-[hydroxy(phenyl)methyl]-succinyl-CoA dehydrogenase | Nicotinamide adenine dinucleotide + (Hydroxymethylphenyl)succinyl-CoA ⇌ H+ + Nicotinamide adenine dinucleotide - reduced + O-Succinylbenzoyl-CoA | cytosol | - | - | -

Subsystem: Aromatic Compound degradation